Drug metabolism - cytochrome P450 - Condylostylus longicornis
KEGG pathway clon00982
Organism: Condylostylus longicornis (Eukaryotes > Animals > Insects > Diptera)
Derived from the reference map by orthology, which does not show that the pathway is active here.
Class: Metabolism > Xenobiotics biodegradation and metabolism

Reactions
Morphine (BAN) => Morphine-3-glucuronide. Morphine + UDP-glucuronate <=> Morphine-3-glucuronide + UDP (R08262, EC 2.4.1.17). Catalysed by glucuronosyltransferase: 129607030, 129607172, 129607298, 129618899, 129608234, 129608294, 129608559, 129610707, 129610931, 129610998, 129612452, 129612980, Ugt316A1 (129613931), 129614995, Ugt36A1 (129615150).
Morphine (BAN) => Morphine-6-glucuronide. Morphine + UDP-glucuronate <=> Morphine-6-glucuronide + UDP (R08263, EC 2.4.1.17). Catalysed by glucuronosyltransferase: 129607030, 129607172, 129607298, 129618899, 129608234, 129608294, 129608559, 129610707, 129610931, 129610998, 129612452, 129612980, Ugt316A1, 129614995, Ugt36A1.
Codeine (USP) => Codeine-6-glucuronide. UDP-glucuronate + Codeine <=> UDP + Codeine-6-glucuronide (R08261, EC 2.4.1.17). Catalysed by glucuronosyltransferase: 129607030, 129607172, 129607298, 129618899, 129608234, 129608294, 129608559, 129610707, 129610931, 129610998, 129612452, 129612980, Ugt316A1, 129614995, Ugt36A1.
Aldophosphamide => 4-Glutathionyl cyclophosphamide. Aldophosphamide + Glutathione <=> 4-Glutathionyl cyclophosphamide + H2O (R08280, EC 2.5.1.18). Catalysed by glutathione S-transferase: 129607366, 129607470, GstE12 (129607559), GstE13 (129607595), 129605174, 129605175, GstT3 (129610652), GstE14 (129611220), GstD11 (129611854), 129612086, 129612089, Mgstl (129613157), gfzf (129615445), 129606729; prostaglandin-H2 D-isomerase / glutathione transferase: GstS1 (129606541).
Aldophosphamide => Alcophosphamide. Aldophosphamide + NADH + H+ <=> Alcophosphamide + NAD+ (R08281, EC 1.1.1.1). Catalysed by S-(hydroxymethyl)glutathione dehydrogenase / alcohol dehydrogenase: Fdh (129613925); alcohol dehydrogenase, propanol-preferring: 129617273, 129617446, 129617447, 129617449, 129617450.
Aldophosphamide => Carboxyphosphamide. Aldophosphamide + NAD+ + H2O <=> Carboxyphosphamide + NADH + H+ (R08282, EC 1.2.1.5). Catalysed by aldehyde dehydrogenase (NAD(P)+): Aldh-III (129607538).
Aldophosphamide => Carboxyphosphamide. Aldophosphamide + NADP+ + H2O <=> Carboxyphosphamide + NADPH + H+ (R08283, EC 1.2.1.5). Catalysed by aldehyde dehydrogenase (NAD(P)+): Aldh-III.
2-Phenyl-1,3-propanediol monocarbamate => 3-Carbamoyl-2-phenylpropionaldehyde. 2-Phenyl-1,3-propanediol monocarbamate + NAD+ <=> 3-Carbamoyl-2-phenylpropionaldehyde + NADH + H+ (R08306, EC 1.1.1.1). Catalysed by S-(hydroxymethyl)glutathione dehydrogenase / alcohol dehydrogenase: Fdh; alcohol dehydrogenase, propanol-preferring: 129617273, 129617446, 129617447, 129617449, 129617450.
3-Carbamoyl-2-phenylpropionaldehyde => 3-Carbamoyl-2-phenylpropionic acid. 3-Carbamoyl-2-phenylpropionaldehyde + NAD+ + H2O <=> 3-Carbamoyl-2-phenylpropionic acid + NADH + H+ (R08307, EC 1.2.1.5). Catalysed by aldehyde dehydrogenase (NAD(P)+): Aldh-III.
4-Hydroxy-5-phenyltetrahydro-1,3-oxazin-2-one => 5-Phenyl-1,3-oxazinane-2,4-dione. 4-Hydroxy-5-phenyltetrahydro-1,3-oxazin-2-one + NAD+ <=> 5-Phenyl-1,3-oxazinane-2,4-dione + NADH + H+ (R08310, EC 1.1.1.1). Catalysed by S-(hydroxymethyl)glutathione dehydrogenase / alcohol dehydrogenase: Fdh; alcohol dehydrogenase, propanol-preferring: 129617273, 129617446, 129617447, 129617449, 129617450.
Didemethylcitalopram => Citalopram aldehyde. Didemethylcitalopram + H2O + Oxygen <=> Citalopram aldehyde + Ammonia + Hydrogen peroxide (R08348, EC 1.4.3.4). Catalysed by monoamine oxidase: shps (129607044).
Demethylcitalopram => Citalopram aldehyde. Demethylcitalopram + Oxygen + H2O <=> Citalopram aldehyde + Methylamine + Hydrogen peroxide (R08347, EC 1.4.3.4). Catalysed by monoamine oxidase: shps.
Citalopram (USP/INN) => Citalopram aldehyde. Citalopram + Oxygen + H2O <=> Citalopram aldehyde + Dimethylamine + Hydrogen peroxide (R08346, EC 1.4.3.4). Catalysed by monoamine oxidase: shps.
